A KEGG organism pathway
Organism: Caldisphaera lagunensis (Prokaryotes > Archaea > Thermoproteota > Caldisphaera)
The steps and any description are KEGG's general ones. This genome's genes are matched to them by orthology.

Reactions:
L-Asparagine => L-Aspartate. L-Asparagine + H2O <=> L-Aspartate + Ammonia (R00485, EC 3.5.1.1). Catalysed by L-asparaginase / beta-aspartyl-peptidase: Calag_0349.
Glycine <=> L-Serine. 5,10-Methylenetetrahydrofolate + Glycine + H2O <=> Tetrahydrofolate + L-Serine (R00945, EC 2.1.2.1). Catalysed by glycine hydroxymethyltransferase: Calag_1193.

Name of this pathway: Cyanoamino acid metabolism - Caldisphaera lagunensis
KEGG pathway clg00460
Class: Metabolism > Metabolism of other amino acids
